Protein modification > phosphorylation > protein kinase (TTK)
Marchantia polymorpha, MapMan bin assignment (MapMan store resource 538)

Identifier: 18.4.16
Parent bin: Protein modification > phosphorylation

Genes assigned to this bin (1):
- mapoly0042s0023
